MapMan bin: Cell cycle organisation > cytokinesis > preprophase microtubule organization > mitosis division plane protein (TAN1)
Species: Fragaria vesca
Database: MapMan bin assignment (PLAZA 5.0)
Identifier: 13.4.1.3
Parent bin: Cell cycle organisation > cytokinesis > preprophase microtubule organization

Genes assigned to this bin (1):
- FvH4_6g05820
